A KEGG organism pathway
Organism: Pseudoxanthomonas daejeonensis (Prokaryotes > Bacteria > other Gammaproteobacteria > Pseudoxanthomonas)
Genes are placed on KEGG's reference pathway by orthology. The organism may not use every step.
Only part of this genome's gene assignments is listed here.

## Reaction sequence 1
1) alpha-D-Glucose => alpha-D-Glucose 6-phosphate. ATP + alpha-D-Glucose <=> ADP + alpha-D-Glucose 6-phosphate (R01786, EC 2.7.1.2). Catalysed by glucokinase: MNQ95_05330, MNQ95_15655.
2) alpha-D-Glucose 6-phosphate <=> D-Fructose 6-phosphate (R13199, EC 5.3.1.9). Catalysed by glucose-6-phosphate isomerase: pgi (MNQ95_11995).
3) D-Fructose 6-phosphate => D-Fructose 1,6-bisphosphate. ATP + D-Fructose 6-phosphate <=> ADP + D-Fructose 1,6-bisphosphate (R00756, EC 2.7.1.11). Catalysed by ATP-dependent phosphofructokinase / diphosphate-dependent phosphofructokinase: MNQ95_03795.
4) D-Fructose 1,6-bisphosphate <=> Glycerone phosphate + D-Glyceraldehyde 3-phosphate (R01068, EC 4.1.2.13). Catalysed by fructose-bisphosphate aldolase, class I: MNQ95_06255, MNQ95_10450.
5) Glycerone phosphate <=> D-Glyceraldehyde 3-phosphate. D-Glyceraldehyde 3-phosphate <=> Glycerone phosphate (R01015, EC 5.3.1.1). Catalysed by triosephosphate isomerase (TIM): tpiA (MNQ95_12695).
6) D-Glyceraldehyde 3-phosphate <=> 3-Phospho-D-glyceroyl phosphate. D-Glyceraldehyde 3-phosphate + Orthophosphate + NAD+ <=> 3-Phospho-D-glyceroyl phosphate + NADH + H+ (R01061, EC 1.2.1.12). Catalysed by glyceraldehyde 3-phosphate dehydrogenase (phosphorylating): gap (MNQ95_02905).
7) 3-Phospho-D-glyceroyl phosphate <=> 3-Phospho-D-glycerate. ATP + 3-Phospho-D-glycerate <=> ADP + 3-Phospho-D-glyceroyl phosphate (R01512, EC 2.7.2.3). Catalysed by phosphoglycerate kinase: MNQ95_02890.
8) 3-Phospho-D-glycerate <=> 2-Phospho-D-glycerate. 2-Phospho-D-glycerate <=> 3-Phospho-D-glycerate (R01518, EC 5.4.2.11). Catalysed by 2,3-bisphosphoglycerate-dependent phosphoglycerate mutase: gpmA (MNQ95_00475).
9) 2-Phospho-D-glycerate <=> Phosphoenolpyruvate. 2-Phospho-D-glycerate <=> Phosphoenolpyruvate + H2O (R00658, EC 4.2.1.11). Catalysed by enolase 1/2/3: eno (MNQ95_11285).
10) Phosphoenolpyruvate => Pyruvate. ATP + Pyruvate <=> ADP + Phosphoenolpyruvate (R00200, EC 2.7.1.40). Catalysed by pyruvate kinase: pyk (MNQ95_10445).

## Reaction sequence 2
1) Pyruvate + Thiamin diphosphate => 2-(alpha-Hydroxyethyl)thiamine diphosphate. Pyruvate + Thiamin diphosphate <=> 2-(alpha-Hydroxyethyl)thiamine diphosphate + CO2 (R00014, EC 1.2.4.1). Catalysed by pyruvate dehydrogenase E1 component: aceE (MNQ95_08305).
2) 2-(alpha-Hydroxyethyl)thiamine diphosphate + Enzyme N6-(lipoyl)lysine <=> [Dihydrolipoyllysine-residue acetyltransferase] S-acetyldihydrolipoyllysine + Thiamin diphosphate (R03270, EC 1.2.4.1). Catalysed by pyruvate dehydrogenase E1 component: aceE.
3) [Dihydrolipoyllysine-residue acetyltransferase] S-acetyldihydrolipoyllysine <=> Acetyl-CoA + Enzyme N6-(dihydrolipoyl)lysine. Acetyl-CoA + Enzyme N6-(dihydrolipoyl)lysine <=> CoA + [Dihydrolipoyllysine-residue acetyltransferase] S-acetyldihydrolipoyllysine (R02569, EC 2.3.1.12). Catalysed by pyruvate dehydrogenase E2 component (dihydrolipoyllysine-residue acetyltransferase): aceF (MNQ95_04850).
- Alternative to steps 1-3: Pyruvate => Acetyl-CoA. Pyruvate + CoA + NAD+ <=> Acetyl-CoA + CO2 + NADH + H+ (R00209, EC 1.2.1.104). Catalysed by pyruvate dehydrogenase E1 component: aceE; dihydrolipoyl dehydrogenase: lpdA (MNQ95_04845), lpdA (MNQ95_13035); pyruvate dehydrogenase E2 component (dihydrolipoyllysine-residue acetyltransferase): aceF.
4) Enzyme N6-(dihydrolipoyl)lysine <=> Enzyme N6-(lipoyl)lysine. Enzyme N6-(dihydrolipoyl)lysine + NAD+ <=> Enzyme N6-(lipoyl)lysine + NADH + H+ (R07618, EC 1.8.1.4). Catalysed by dihydrolipoyl dehydrogenase: lpdA.

## Further reactions
- alpha-D-Glucose <=> beta-D-Glucose (R01602, EC 5.1.3.3). Catalysed by aldose 1-epimerase: MNQ95_04470, MNQ95_11210.
- beta-D-Glucose => beta-D-Glucose 6-phosphate. ATP + beta-D-Glucose <=> ADP + beta-D-Glucose 6-phosphate (R01600, EC 2.7.1.2). Catalysed by glucokinase: MNQ95_05330, MNQ95_15655.
- alpha-D-Glucose 6-phosphate <=> beta-D-Glucose 6-phosphate (R02739, EC 5.1.3.15, 5.3.1.9). Catalysed by glucose-6-phosphate 1-epimerase: MNQ95_06940; glucose-6-phosphate isomerase: pgi.
- alpha-D-Glucose 6-phosphate <=> beta-D-Fructose 6-phosphate (R02740, EC 5.3.1.9). Catalysed by glucose-6-phosphate isomerase: pgi.
- D-Fructose 6-phosphate <=> D-Fructose 1,6-bisphosphate. Diphosphate + D-Fructose 6-phosphate <=> Orthophosphate + D-Fructose 1,6-bisphosphate (R00764, EC 2.7.1.90). Catalysed by ATP-dependent phosphofructokinase / diphosphate-dependent phosphofructokinase: MNQ95_03795.
- Pyruvate <=> Phosphoenolpyruvate. ATP + Pyruvate + H2O <=> AMP + Phosphoenolpyruvate + Orthophosphate (R00199, EC 2.7.9.2). Catalysed by pyruvate, water dikinase: ppsA (MNQ95_14945).
- Acetate => Acetyl-CoA. ATP + Acetate + CoA <=> AMP + Diphosphate + Acetyl-CoA (R00235, EC 6.2.1.1). Catalysed by acetyl-CoA synthetase: acs (MNQ95_05165).
- Ethanol <=> Acetaldehyde. Ethanol + NADP+ <=> Acetaldehyde + NADPH + H+ (R00746, EC 1.1.1.2). Catalysed by alcohol/geraniol dehydrogenase (NADP+): MNQ95_08360.
- Ethanol <=> Acetaldehyde. Ethanol + NAD+ <=> Acetaldehyde + NADH + H+ (R00754, EC 1.1.1.1). Catalysed by S-(hydroxymethyl)glutathione dehydrogenase / alcohol dehydrogenase: MNQ95_08105; alcohol dehydrogenase, propanol-preferring: adhP (MNQ95_06975).
- D-Glucose 1-phosphate => alpha-D-Glucose. D-Glucose 1-phosphate + H2O <=> alpha-D-Glucose + Orthophosphate (R00947, EC 3.1.3.10). Catalysed by glucose-1-phosphatase: MNQ95_03750.
- D-Glucose 1-phosphate <=> alpha-D-Glucose 6-phosphate (R00959, EC 5.4.2.2). Catalysed by phosphomannomutase / phosphoglucomutase: MNQ95_05595, MNQ95_09795.

This pathway is Glycolysis / Gluconeogenesis - Pseudoxanthomonas daejeonensis.
KEGG pathway pdd00010
Class: Metabolism > Carbohydrate metabolism

Glycolysis is the process of converting glucose into pyruvate and generating small amounts of ATP (energy) and NADH (reducing power). It is a central pathway that produces important precursor metabolites: six-carbon compounds of glucose-6P and fructose-6P and three-carbon compounds of glycerone-P, glyceraldehyde-3P, glycerate-3P, phosphoenolpyruvate, and pyruvate. Acetyl-CoA, another important precursor metabolite, is produced by oxidative decarboxylation of pyruvate. When the enzyme genes of this pathway are examined in completely sequenced genomes, the reaction steps of three-carbon compounds from glycerone-P to pyruvate form a conserved core module, which is found in almost all organisms and which sometimes contains operon structures in bacterial genomes. Gluconeogenesis is a synthesis pathway of glucose from noncarbohydrate precursors. It is essentially a reversal of glycolysis with minor variations of alternative paths.

## Modules complete in this genome
- Glycolysis, core module involving three-carbon compounds (M00002)
- Glycolysis (Embden-Meyerhof pathway), glucose => pyruvate (M00001)
- Pyruvate oxidation, pyruvate => acetyl-CoA (M00307)
